Vesicle trafficking > post-Golgi trafficking > target membrane fusion > membrane fusion complexes > Qb-type SNARE components > Sec20-group component
Calamus simplicifolius, MapMan bin assignment (PLAZA 5.0)

Identifier: 22.3.5.1.2.5
Parent bin: Vesicle trafficking > post-Golgi trafficking > target membrane fusion > membrane fusion complexes > Qb-type SNARE components

Genes assigned to this bin (2):
- CALSI_Maker00000824
- CALSI_Maker00005290
